A KEGG organism pathway
Organism: Pigmentiphaga aceris (Prokaryotes > Bacteria > Betaproteobacteria > Pigmentiphaga)
Derived from the reference map by orthology, which does not show that the pathway is active here.

Reaction sequence 1
1) 3-Phospho-D-glycerate => 3-Phosphonooxypyruvate. 3-Phospho-D-glycerate + NAD+ <=> 3-Phosphonooxypyruvate + NADH + H+ (R01513, EC 1.1.1.95). Catalysed by D-3-phosphoglycerate dehydrogenase / 2-oxoglutarate reductase: FXN63_00630, serA (FXN63_24600), FXN63_26490.
2) 3-Phosphonooxypyruvate => O-Phospho-L-serine. O-Phospho-L-serine + 2-Oxoglutarate <=> 3-Phosphonooxypyruvate + L-Glutamate (R04173, EC 2.6.1.52). Catalysed by phosphoserine aminotransferase: serC (FXN63_06010).
3) O-Phospho-L-serine => L-Serine. O-Phospho-L-serine + H2O <=> L-Serine + Orthophosphate (R00582, EC 3.1.3.3). Catalysed by phosphoserine phosphatase: serB (FXN63_10480).

Reaction sequence 2 (genes listed for only part of it)
1) Glycine => L-Serine. 5,10-Methylenetetrahydrofolate + Glycine + H2O <=> Tetrahydrofolate + L-Serine (R00945, EC 2.1.2.1). Catalysed by glycine hydroxymethyltransferase: FXN63_04080.
2) L-Serine => Hydroxypyruvate. L-Serine + Glyoxylate <=> Hydroxypyruvate + Glycine (R00588, EC 2.6.1.45). Catalysed by alanine-glyoxylate transaminase / serine-glyoxylate transaminase / serine-pyruvate transaminase: FXN63_12180.
3) Hydroxypyruvate => D-Glycerate. Reaction R01388. No gene is listed for this step.
4) D-Glycerate => 2-Phospho-D-glycerate. D-Glycerate + ATP <=> 2-Phospho-D-glycerate + ADP (R08572, EC 2.7.1.165). Catalysed by glycerate 2-kinase: FXN63_23420.
5) 2-Phospho-D-glycerate <=> Phosphoenolpyruvate. 2-Phospho-D-glycerate <=> Phosphoenolpyruvate + H2O (R00658, EC 4.2.1.11). Catalysed by enolase 1/2/3: FXN63_07750.
6) Phosphoenolpyruvate => Oxaloacetate. Orthophosphate + Oxaloacetate <=> H2O + Phosphoenolpyruvate + CO2 (R00345, EC 4.1.1.31). Catalysed by phosphoenolpyruvate carboxylase: FXN63_21345.
7) Oxaloacetate => (S)-Malate. (S)-Malate + NAD+ <=> Oxaloacetate + NADH + H+ (R00342, EC 1.1.1.37). Catalysed by malate dehydrogenase: FXN63_10030.
8) (S)-Malate => L-Malyl-CoA. Reaction R01256. No gene is listed for this step.
9) L-Malyl-CoA => Glyoxylate. Reaction R00473. No gene is listed for this step.
10) Glyoxylate => Glycine. Reaction R00588 (FXN63_12180), as in step 2 of reaction sequence 2.

Further reactions
  Acetate <=> Acetyl phosphate. ATP + Acetate <=> ADP + Acetyl phosphate (R00315, EC 2.7.2.1). Catalysed by acetate kinase: FXN63_07860.
  Acetyl phosphate <=> Acetyl-CoA. Acetyl-CoA + Orthophosphate <=> CoA + Acetyl phosphate (R00230, EC 2.3.1.8). Catalysed by phosphate acetyltransferase: FXN63_07855.
  Acetate <=> Acetyl-CoA. ATP + Acetate + CoA <=> AMP + Diphosphate + Acetyl-CoA (R00235, EC 6.2.1.1). Catalysed by acetyl-CoA synthetase: FXN63_01155, acs (FXN63_18990), FXN63_07805.
  (2R)-3-Sulfolactate => 3-Sulfopyruvate. (2R)-3-Sulfolactate + NAD+ <=> 3-Sulfopyruvate + NADH + H+ (R07136, EC 1.1.1.37). Catalysed by malate dehydrogenase: FXN63_10030.
  Glycerone phosphate <=> D-Fructose 1,6-bisphosphate. D-Fructose 1,6-bisphosphate <=> Glycerone phosphate + D-Glyceraldehyde 3-phosphate (R01068, EC 4.1.2.13). Catalysed by fructose-bisphosphate aldolase, class I: FXN63_04860.
  D-Fructose 1,6-bisphosphate => D-Fructose 6-phosphate. D-Fructose 1,6-bisphosphate + H2O <=> D-Fructose 6-phosphate + Orthophosphate (R00762, EC 3.1.3.11). Catalysed by fructose-1,6-bisphosphatase I: FXN63_17110.
  L-Serine => 5,10-Methylenetetrahydromethanopterin. L-Serine + 5,6,7,8-Tetrahydromethanopterin <=> 5,10-Methylenetetrahydromethanopterin + Glycine + H2O (R09099, EC 2.1.2.1). Catalysed by glycine hydroxymethyltransferase: FXN63_04080.
  2-Phospho-D-glycerate <=> 3-Phospho-D-glycerate (R01518, EC 5.4.2.11). Catalysed by 2,3-bisphosphoglycerate-dependent phosphoglycerate mutase: gpmA (FXN63_02660); 2,3-bisphosphoglycerate-dependent phosphoglycerate mutase: FXN63_04075.
  Formate => CO2. Formate + NAD+ <=> H+ + CO2 + NADH (R00519, EC 1.17.1.9). Catalysed by formate dehydrogenase major subunit: FXN63_08420; formate dehydrogenase iron-sulfur subunit: FXN63_08415; formate dehydrogenase subunit delta: FXN63_08430; formate dehydrogenase subunit gamma: FXN63_08410.
  Pyruvate => Phosphoenolpyruvate. ATP + Pyruvate + H2O <=> AMP + Phosphoenolpyruvate + Orthophosphate (R00199, EC 2.7.9.2). Catalysed by pyruvate, water dikinase: ppsA (FXN63_10840).
  S-(Hydroxymethyl)glutathione => S-Formylglutathione. S-(Hydroxymethyl)glutathione + NAD+ <=> S-Formylglutathione + NADH + H+ (R06983, EC 1.1.1.284). Catalysed by S-(hydroxymethyl)glutathione dehydrogenase / alcohol dehydrogenase: FXN63_23700.
  S-Formylglutathione => Formate. S-Formylglutathione + H2O <=> Formate + Glutathione (R00527, EC 3.1.2.12). Catalysed by S-formylglutathione hydrolase: fghA (FXN63_04725).

The pathway described above: Methane metabolism - Pigmentiphaga aceris
KEGG pathway pacr00680
Class: Metabolism > Energy metabolism

Modules complete in this genome
  Serine biosynthesis, glycerate-3P => serine (M00020)
